Carbapenem biosynthesis - Candidatus Methylospira mobilis
KEGG pathway mmob00332
Organism: Candidatus Methylospira mobilis (Prokaryotes > Bacteria > other Gammaproteobacteria > Methylospira)
Projected from a reference pathway through KEGG orthologs, so not all of it need apply to this organism.
Class: Metabolism > Biosynthesis of other secondary metabolites

[Reactions]
L-Glutamate => L-Glutamyl 5-phosphate. ATP + L-Glutamate <=> ADP + L-Glutamyl 5-phosphate (R00239, EC 2.7.2.11). Catalysed by glutamate 5-kinase: F6R98_16105.
L-Glutamyl 5-phosphate => L-Glutamate 5-semialdehyde. L-Glutamate 5-semialdehyde + Orthophosphate + NADP+ <=> L-Glutamyl 5-phosphate + NADPH + H+ (R03313, EC 1.2.1.41). Catalysed by glutamate-5-semialdehyde dehydrogenase: F6R98_10840.
